# Homologous recombination - Desulfoglaeba alkanexedens
KEGG pathway dax03440
Organism: Desulfoglaeba alkanexedens (Prokaryotes > Bacteria > Thermodesulfobacteriota > Desulfoglaeba)
Projected from a reference pathway through KEGG orthologs, so not all of it need apply to this organism.
Class: Genetic Information Processing > Replication and repair

[Genes]
- FDQ92_05460: hypothetical protein [K07462; EC 3.1.-.-]
- FDQ92_09355: single-stranded DNA-binding protein [K03111]
- recO (FDQ92_09800): DNA repair protein RecO [K03584]
- recR (FDQ92_07700): recombination protein RecR [K06187]
- recA (FDQ92_06105): recombinase RecA [K03553]
- polA (FDQ92_09180): DNA polymerase I [K02335; EC 2.7.7.7]
- ruvA (FDQ92_02565): Holliday junction branch migration protein RuvA [K03550]
- ruvB (FDQ92_02570): Holliday junction branch migration DNA helicase RuvB [K03551; EC 5.6.2.4]
- ruvC (FDQ92_02560): crossover junction endodeoxyribonuclease RuvC [K01159; EC 3.1.21.10]
- FDQ92_09675: transcriptional regulator [K03655; EC 5.6.2.4]
- FDQ92_07975: AAA family ATPase [K03655; EC 5.6.2.4]
- FDQ92_10425: ATP-dependent RecD-like DNA helicase [K03581; EC 3.1.11.5]
- dnaE (FDQ92_09580): DNA polymerase III subunit alpha [K02337; EC 2.7.7.7]
- dnaN (FDQ92_07475): DNA polymerase III subunit beta [K02338; EC 2.7.7.7]
- dnaX (FDQ92_07690): DNA polymerase III subunit gamma/tau [K02343; EC 2.7.7.7]
- holA (FDQ92_08350): DNA polymerase III subunit delta [K02340; EC 2.7.7.7]
- holB (FDQ92_07010): DNA polymerase III subunit delta' [K02341; EC 2.7.7.7]
- FDQ92_09570: DNA polymerase III subunit chi [K02339; EC 2.7.7.7]
- priA (FDQ92_08845): primosomal protein N' [K04066; EC 5.6.2.4]
